Ether lipid metabolism - Cronobacter dublinensis
KEGG pathway cdm00565
Organism: Cronobacter dublinensis (Prokaryotes > Bacteria > Enterobacteria > Cronobacter)
Derived from the reference map by orthology, which does not show that the pathway is active here.
Class: Metabolism > Lipid metabolism

Reactions
  O-1-Alk-1-enyl-2-acyl-sn-glycero-3-phosphoethanolamine => 1-(1-Alkenyl)-sn-glycero-3-phosphoethanolamine. O-1-Alk-1-enyl-2-acyl-sn-glycero-3-phosphoethanolamine + H2O <=> 1-(1-Alkenyl)-sn-glycero-3-phosphoethanolamine + Carboxylate (R07379, EC 3.1.1.4). Catalysed by phospholipase A1/A2: AFK67_01410.
  1-Radyl-2-acyl-sn-glycero-3-phosphocholine => 1-Organyl-2-lyso-sn-glycero-3-phosphocholine. 1-Radyl-2-acyl-sn-glycero-3-phosphocholine + H2O <=> 1-Organyl-2-lyso-sn-glycero-3-phosphocholine + Carboxylate (R07387, EC 3.1.1.4). Catalysed by phospholipase A1/A2: AFK67_01410.
